Clusters of the STRING functional association network
Organism: Pseudomonas koreensis
Each line gives the genes, then the name.

ANH96391.1 (cobalt-precorrin-6A reductase); cbiD (cobalt-precorrin-5B (C(1))-methyltransferase); ANH96393.1 (precorrin-6Y C5,15-methyltransferase); ANH96394.1 (precorrin-3B synthase); ANH96395.1 (precorrin-8X methylmutase); ANI00898.1 (Precorrin-2 C(20)-methyltransferase); ANH96396.1 (precorrin-3B C(17)-methyltransferase); cobO (cob(I)yrinic acid a,c-diamide adenosyltransferase); cobB (Cobyrinic acid a,c-diamide synthase); ANH97371.1 (5,6-dimethylbenzimidazole synthase); cobD (Cobalamin biosynthesis protein); ANH97373.1 (Threonine-phosphate decarboxylase); cobQ (Cobyric acid synthase CobQ); ANH97375.1 (Bifunctional adenosylcobinamide kinase/adenosylcobinamide-phosphate gu); cobT (Nicotinate-nucleotide--dimethylbenzimidazole phosphoribosyltransferase); ANH97377.1 (Alpha-ribazole phosphatase); cobS (adenosylcobinamide-GDP ribazoletransferase); ANH98464.1 (Cobalamin biosynthesis protein CobE); ANH98465.1 (Precorrin-4 C(11)-methyltransferase) -> Cobalamin metabolic process
cobO (cob(I)yrinic acid a,c-diamide adenosyltransferase); cobB (Cobyrinic acid a,c-diamide synthase); ANH97371.1 (5,6-dimethylbenzimidazole synthase); cobD (Cobalamin biosynthesis protein); ANH97373.1 (Threonine-phosphate decarboxylase); cobQ (Cobyric acid synthase CobQ) -> Cobalamin biosynthesis, and Threonine-phosphate decarboxylase activity
ANH96391.1 (cobalt-precorrin-6A reductase); ANH96393.1 (precorrin-6Y C5,15-methyltransferase); ANH96395.1 (precorrin-8X methylmutase); ANI00898.1 (Precorrin-2 C(20)-methyltransferase); ANH96396.1 (precorrin-3B C(17)-methyltransferase) -> Tetrapyrrole (Corrin/Porphyrin) Methylases, and Oxidoreductase activity, acting on the CH-CH group of donors, NAD or NADP as acceptor
hemF (Coproporphyrinogen III oxidase); hemE (Uroporphyrinogen decarboxylase); ANH97505.1 (uroporphyrinogen-III C-methyltransferase); ANH97538.1 (Oxygen-independent coproporphyrinogen III oxidase); ANH97630.1 (Delta-aminolevulinic acid dehydratase); gltX (glutamate--tRNA ligase); hemA (glutamyl-tRNA reductase); hemL (Glutamate-1-semialdehyde-2,1-aminomutase); ANI00649.1 (Delta-aminolevulinic acid dehydratase); hemC (Hydroxymethylbilane synthase) -> Protoporphyrinogen IX metabolic process
ANH97505.1 (uroporphyrinogen-III C-methyltransferase); ANH97630.1 (Delta-aminolevulinic acid dehydratase); hemL (Glutamate-1-semialdehyde-2,1-aminomutase); ANI00649.1 (Delta-aminolevulinic acid dehydratase); hemC (Hydroxymethylbilane synthase) -> Porphobilinogen synthase activity, and Siroheme metabolic process
ANH96661.1 (Glycoside hydrolase); ANH96662.1 (N-acetyl-beta-hexosaminidase); cysZ (Sulfate transporter CysZ); ANH97049.1 (Beta-glucosidase); ANH97208.1 (UDP-2,3-diacylglucosamine hydrolase); nagZ (beta-N-acetylhexosaminidase) -> Mixed, incl. Hexosaminidase activity, and UDP-2,3-diacylglucosamine hydrolase activity
glyS (glycine--tRNA ligase subunit beta); glyQ (glycine--tRNA ligase subunit alpha); argS (arginine--tRNA ligase); gatB (aspartyl/glutamyl-tRNA amidotransferase subunit B); gatA (aspartyl/glutamyl-tRNA amidotransferase subunit A); gatC (asparaginyl/glutamyl-tRNA amidotransferase subunit C); valS (valine--tRNA ligase); proS (proline--tRNA ligase); glnS (glutamine--tRNA ligase); ANI00967.1 (Amidase); pheT (phenylalanine--tRNA ligase subunit beta); pheS (phenylalanine--tRNA ligase subunit alpha); aspS (aspartate--tRNA ligase); metG (methionine--tRNA ligase); hisS (histidine--tRNA ligase); gluQ (tRNA glutamyl-Q synthetase); ileS (isoleucine--tRNA ligase); leuS (leucine--tRNA ligase); tyrS (tyrosine--tRNA ligase) -> Aminoacyl-tRNA biosynthesis
thiC (Phosphomethylpyrimidine synthase ThiC); ANH97073.1 (SAM-dependent methyltransferase); ANH97927.1 (Methyltransferase type 12); ANH98296.1 (Hypothetical protein); ANH98297.1 (TetR family transcriptional regulator); ANH98298.1 (Aminotransferase); ANI00956.1 (Hypothetical protein); ANH98299.1 (Hypothetical protein); ANH98300.1 (Hypothetical protein); ANH99667.1 (Hypothetical protein); ANI01027.1 (Hydroxymethylpyrimidine/phosphomethylpyrimidine kinase); thiE (Thiamine-phosphate diphosphorylase); ANI00252.1 (Permease); ANI00253.1 (Biotin carboxylase); ANI01033.1 (Diaminobutyrate--2-oxoglutarate aminotransferase); ANI00254.1 (Macrolide transporter); ANI00255.1 (Thiamine biosynthesis protein ThiF); ANI00376.1 (Pyrroloquinoline quinone biosynthesis protein PqqE); bioD (Dethiobiotin synthase); bioC (Malonyl-[acyl-carrier protein] O-methyltransferase BioC); ANI00379.1 (Transporter); bioF (8-amino-7-oxononanoate synthase); bioB (Biotin synthase BioB); ANI00384.1 (Transcriptional initiation protein Tat); srkA (Stress response serine/threonine protein kinase YihE); ANI00386.1 (Chloramphenical resistance permease RarD); bioA (Adenosylmethionine--8-amino-7-oxononanoate transaminase); thiG (Thiazole synthase); ANI01040.1 (Thiamine biosynthesis protein ThiS) -> Mixed, incl. Biotin metabolic process, and Thiamine diphosphate metabolic process
thiC (Phosphomethylpyrimidine synthase ThiC); ANH97073.1 (SAM-dependent methyltransferase); ANH97927.1 (Methyltransferase type 12); ANH99667.1 (Hypothetical protein); ANI01027.1 (Hydroxymethylpyrimidine/phosphomethylpyrimidine kinase); thiE (Thiamine-phosphate diphosphorylase); ANI00252.1 (Permease); ANI00253.1 (Biotin carboxylase); ANI01033.1 (Diaminobutyrate--2-oxoglutarate aminotransferase); ANI00254.1 (Macrolide transporter); ANI00255.1 (Thiamine biosynthesis protein ThiF); ANI00376.1 (Pyrroloquinoline quinone biosynthesis protein PqqE); bioD (Dethiobiotin synthase); bioC (Malonyl-[acyl-carrier protein] O-methyltransferase BioC); ANI00379.1 (Transporter); bioF (8-amino-7-oxononanoate synthase); bioB (Biotin synthase BioB); ANI00384.1 (Transcriptional initiation protein Tat); srkA (Stress response serine/threonine protein kinase YihE); ANI00386.1 (Chloramphenical resistance permease RarD); bioA (Adenosylmethionine--8-amino-7-oxononanoate transaminase); thiG (Thiazole synthase); ANI01040.1 (Thiamine biosynthesis protein ThiS) -> Mixed, incl. Biotin metabolic process, and Thiamine diphosphate metabolic process
ANH97073.1 (SAM-dependent methyltransferase); ANH97927.1 (Methyltransferase type 12); ANI00376.1 (Pyrroloquinoline quinone biosynthesis protein PqqE); bioD (Dethiobiotin synthase); bioC (Malonyl-[acyl-carrier protein] O-methyltransferase BioC); ANI00379.1 (Transporter); bioF (8-amino-7-oxononanoate synthase); bioB (Biotin synthase BioB); ANI00384.1 (Transcriptional initiation protein Tat); srkA (Stress response serine/threonine protein kinase YihE); ANI00386.1 (Chloramphenical resistance permease RarD); bioA (Adenosylmethionine--8-amino-7-oxononanoate transaminase) -> Biotin metabolic process, and Protein serine kinase activity
bioD (Dethiobiotin synthase); bioC (Malonyl-[acyl-carrier protein] O-methyltransferase BioC); ANI00379.1 (Transporter); bioF (8-amino-7-oxononanoate synthase); bioB (Biotin synthase BioB); bioA (Adenosylmethionine--8-amino-7-oxononanoate transaminase) -> Biotin biosynthesis
glyS (glycine--tRNA ligase subunit beta); glyQ (glycine--tRNA ligase subunit alpha); argS (arginine--tRNA ligase); valS (valine--tRNA ligase); proS (proline--tRNA ligase); pheT (phenylalanine--tRNA ligase subunit beta); pheS (phenylalanine--tRNA ligase subunit alpha); aspS (aspartate--tRNA ligase); metG (methionine--tRNA ligase); hisS (histidine--tRNA ligase); gluQ (tRNA glutamyl-Q synthetase); ileS (isoleucine--tRNA ligase); leuS (leucine--tRNA ligase); tyrS (tyrosine--tRNA ligase) -> Aminoacyl-tRNA synthetase
thiC (Phosphomethylpyrimidine synthase ThiC); ANH99667.1 (Hypothetical protein); ANI01027.1 (Hydroxymethylpyrimidine/phosphomethylpyrimidine kinase); thiE (Thiamine-phosphate diphosphorylase); ANI00252.1 (Permease); ANI00253.1 (Biotin carboxylase); ANI01033.1 (Diaminobutyrate--2-oxoglutarate aminotransferase); ANI00254.1 (Macrolide transporter); ANI00255.1 (Thiamine biosynthesis protein ThiF); thiG (Thiazole synthase); ANI01040.1 (Thiamine biosynthesis protein ThiS) -> Mixed, incl. Thiamine diphosphate metabolic process, and NUDIX domain
thiC (Phosphomethylpyrimidine synthase ThiC); ANI01027.1 (Hydroxymethylpyrimidine/phosphomethylpyrimidine kinase); thiE (Thiamine-phosphate diphosphorylase); thiG (Thiazole synthase); ANI01040.1 (Thiamine biosynthesis protein ThiS) -> Thiamine diphosphate metabolic process
argS (arginine--tRNA ligase); proS (proline--tRNA ligase); metG (methionine--tRNA ligase); ileS (isoleucine--tRNA ligase); leuS (leucine--tRNA ligase) -> tRNA synthetases class I (M), and arginyl-tRNA aminoacylation
ANH98296.1 (Hypothetical protein); ANH98297.1 (TetR family transcriptional regulator); ANH98298.1 (Aminotransferase); ANI00956.1 (Hypothetical protein); ANH98299.1 (Hypothetical protein); ANH98300.1 (Hypothetical protein) -> Mixed, incl. 4-aminobutyrate transaminase activity, and Bacterial nucleoid
ANH95974.1 (Pyridine nucleotide-disulfide oxidoreductase); ANH96073.1 (CbbBc protein); fdhD (Formate dehydrogenase family accessory protein FdhD); ANI00906.1 (Flavodoxin); moaC (Molybdenum cofactor biosynthesis protein C); ANH96735.1 (Molybdopterin synthase sulfur carrier subunit); ANH96736.1 (Molybdenum cofactor biosynthesis protein MoaE); ANH97506.1 (Nitrate reductase); nirD (Nitrite reductase); ANI00926.1 (Nitrite reductase large subunit); ANH97509.1 (MFS transporter); ANH97510.1 (Histidine kinase); ANH97511.1 (Nitrate transporter); selD (Selenide,water dikinase SelD); selU (tRNA 2-selenouridine(34) synthase MnmH); ANH97980.1 (Oxidoreductase); ANH98301.1 (Selenocysteine-specific translation elongation factor); selA (L-seryl-tRNA(Sec) selenium transferase); fdhE (Formate dehydrogenase accessory protein FdhE); ANH98304.1 (Formate dehydrogenase subunit gamma); ANH98305.1 (Formate dehydrogenase subunit beta); ANH98306.1 (Formate dehydrogenase-N subunit alpha); ANH98307.1 (Sulfate ABC transporter substrate-binding protein); ANH98308.1 (Aminotransferase); ANH98309.1 (NAD(P)-dependent oxidoreductase); ANH98310.1 (Sodium:proton antiporter); ANH98311.1 (Hypothetical protein); ANH98416.1 (Transcriptional regulator); ANH98417.1 (Alcohol dehydrogenase); ANH98418.1 (2-nitropropane dioxygenase); ANH98419.1 (Molybdate ABC transporter substrate-binding protein); ANH98420.1 (Molybdenum ABC transporter permease subunit); modC (Molybdenum ABC transporter ATP-binding protein); ANH98423.1 (ABC transporter ATP-binding protein); ANH98424.1 (Hypothetical protein); ANH98425.1 (Hypothetical protein); ANH98426.1 (Hypothetical protein); moaA (Cyclic pyranopterin phosphate synthase MoaA); ANH99201.1 (Molybdopterin molybdenumtransferase MoeA); moaB (Molybdenum cofactor biosynthesis protein B); mobA (Molybdenum cofactor guanylyltransferase MobA); ANH99400.1 (Radical SAM protein); ANH99760.1 (Dehydrogenase); ANH99761.1 (Hypothetical protein); ANH99885.1 (Nitric oxide dioxygenase); ANH99886.1 (Nitric oxide reductase transcription regulator); ANH99987.1 (Fosmidomycin resistance protein); msrQ (Sulfoxide reductase heme-binding subunit YedZ); msrP (Mononuclear molybdenum enzyme YedY); ANI00029.1 (Rieske (2Fe-2S) protein); ANI00316.1 (2-nitropropane dioxygenase); ANI00383.1 (Molybdenum-dependent transcriptional regulator); ANI00774.1 (Pyridine nucleotide-disulfide oxidoreductase); ANI00775.1 (Rubredoxin) -> Mixed, incl. Prosthetic group metabolic process, and Molybdopterin cofactor binding
ANH95974.1 (Pyridine nucleotide-disulfide oxidoreductase); ANH96073.1 (CbbBc protein); fdhD (Formate dehydrogenase family accessory protein FdhD); ANI00906.1 (Flavodoxin); moaC (Molybdenum cofactor biosynthesis protein C); ANH96735.1 (Molybdopterin synthase sulfur carrier subunit); ANH96736.1 (Molybdenum cofactor biosynthesis protein MoaE); ANH97506.1 (Nitrate reductase); nirD (Nitrite reductase); ANI00926.1 (Nitrite reductase large subunit); ANH97509.1 (MFS transporter); ANH97510.1 (Histidine kinase); ANH97511.1 (Nitrate transporter); selD (Selenide,water dikinase SelD); selU (tRNA 2-selenouridine(34) synthase MnmH); ANH97980.1 (Oxidoreductase); ANH98301.1 (Selenocysteine-specific translation elongation factor); selA (L-seryl-tRNA(Sec) selenium transferase); fdhE (Formate dehydrogenase accessory protein FdhE); ANH98304.1 (Formate dehydrogenase subunit gamma); ANH98305.1 (Formate dehydrogenase subunit beta); ANH98306.1 (Formate dehydrogenase-N subunit alpha); ANH98307.1 (Sulfate ABC transporter substrate-binding protein); ANH98308.1 (Aminotransferase); ANH98309.1 (NAD(P)-dependent oxidoreductase); ANH98310.1 (Sodium:proton antiporter); ANH98311.1 (Hypothetical protein); ANH98419.1 (Molybdate ABC transporter substrate-binding protein); ANH98420.1 (Molybdenum ABC transporter permease subunit); modC (Molybdenum ABC transporter ATP-binding protein); moaA (Cyclic pyranopterin phosphate synthase MoaA); ANH99201.1 (Molybdopterin molybdenumtransferase MoeA); moaB (Molybdenum cofactor biosynthesis protein B); mobA (Molybdenum cofactor guanylyltransferase MobA); ANH99400.1 (Radical SAM protein); ANH99760.1 (Dehydrogenase); ANH99761.1 (Hypothetical protein); ANH99885.1 (Nitric oxide dioxygenase); ANH99886.1 (Nitric oxide reductase transcription regulator); ANH99987.1 (Fosmidomycin resistance protein); msrQ (Sulfoxide reductase heme-binding subunit YedZ); msrP (Mononuclear molybdenum enzyme YedY); ANI00029.1 (Rieske (2Fe-2S) protein); ANI00316.1 (2-nitropropane dioxygenase); ANI00383.1 (Molybdenum-dependent transcriptional regulator); ANI00774.1 (Pyridine nucleotide-disulfide oxidoreductase); ANI00775.1 (Rubredoxin) -> Mixed, incl. Prosthetic group metabolic process, and Molybdopterin cofactor binding
ANH95974.1 (Pyridine nucleotide-disulfide oxidoreductase); ANH96073.1 (CbbBc protein); fdhD (Formate dehydrogenase family accessory protein FdhD); ANI00906.1 (Flavodoxin); moaC (Molybdenum cofactor biosynthesis protein C); ANH96735.1 (Molybdopterin synthase sulfur carrier subunit); ANH96736.1 (Molybdenum cofactor biosynthesis protein MoaE); ANH97506.1 (Nitrate reductase); nirD (Nitrite reductase); ANI00926.1 (Nitrite reductase large subunit); ANH97509.1 (MFS transporter); ANH97510.1 (Histidine kinase); ANH97511.1 (Nitrate transporter); ANH97980.1 (Oxidoreductase); ANH98419.1 (Molybdate ABC transporter substrate-binding protein); ANH98420.1 (Molybdenum ABC transporter permease subunit); modC (Molybdenum ABC transporter ATP-binding protein); moaA (Cyclic pyranopterin phosphate synthase MoaA); ANH99201.1 (Molybdopterin molybdenumtransferase MoeA); moaB (Molybdenum cofactor biosynthesis protein B); mobA (Molybdenum cofactor guanylyltransferase MobA); ANH99400.1 (Radical SAM protein); ANH99760.1 (Dehydrogenase); ANH99761.1 (Hypothetical protein); ANH99885.1 (Nitric oxide dioxygenase); ANH99886.1 (Nitric oxide reductase transcription regulator); ANH99987.1 (Fosmidomycin resistance protein); msrQ (Sulfoxide reductase heme-binding subunit YedZ); msrP (Mononuclear molybdenum enzyme YedY); ANI00029.1 (Rieske (2Fe-2S) protein); ANI00316.1 (2-nitropropane dioxygenase); ANI00383.1 (Molybdenum-dependent transcriptional regulator); ANI00774.1 (Pyridine nucleotide-disulfide oxidoreductase); ANI00775.1 (Rubredoxin) -> Mixed, incl. Prosthetic group metabolic process, and Molybdenum
ANH96073.1 (CbbBc protein); fdhD (Formate dehydrogenase family accessory protein FdhD); moaC (Molybdenum cofactor biosynthesis protein C); ANH96735.1 (Molybdopterin synthase sulfur carrier subunit); ANH96736.1 (Molybdenum cofactor biosynthesis protein MoaE); ANH97980.1 (Oxidoreductase); ANH98419.1 (Molybdate ABC transporter substrate-binding protein); ANH98420.1 (Molybdenum ABC transporter permease subunit); modC (Molybdenum ABC transporter ATP-binding protein); moaA (Cyclic pyranopterin phosphate synthase MoaA); ANH99201.1 (Molybdopterin molybdenumtransferase MoeA); moaB (Molybdenum cofactor biosynthesis protein B); mobA (Molybdenum cofactor guanylyltransferase MobA); ANH99400.1 (Radical SAM protein); ANH99760.1 (Dehydrogenase); ANH99761.1 (Hypothetical protein); msrQ (Sulfoxide reductase heme-binding subunit YedZ); msrP (Mononuclear molybdenum enzyme YedY); ANI00383.1 (Molybdenum-dependent transcriptional regulator) -> Prosthetic group metabolic process, and Molybdenum
moaC (Molybdenum cofactor biosynthesis protein C); ANH96735.1 (Molybdopterin synthase sulfur carrier subunit); ANH96736.1 (Molybdenum cofactor biosynthesis protein MoaE); ANH98419.1 (Molybdate ABC transporter substrate-binding protein); ANH98420.1 (Molybdenum ABC transporter permease subunit); modC (Molybdenum ABC transporter ATP-binding protein); moaA (Cyclic pyranopterin phosphate synthase MoaA); ANH99201.1 (Molybdopterin molybdenumtransferase MoeA); moaB (Molybdenum cofactor biosynthesis protein B); mobA (Molybdenum cofactor guanylyltransferase MobA); ANH99400.1 (Radical SAM protein); ANI00383.1 (Molybdenum-dependent transcriptional regulator) -> Prosthetic group metabolic process, and Molybdate ion transport
moaC (Molybdenum cofactor biosynthesis protein C); ANH96735.1 (Molybdopterin synthase sulfur carrier subunit); ANH96736.1 (Molybdenum cofactor biosynthesis protein MoaE); ANH99201.1 (Molybdopterin molybdenumtransferase MoeA); moaB (Molybdenum cofactor biosynthesis protein B); ANH99400.1 (Radical SAM protein) -> Prosthetic group metabolic process
ANH95974.1 (Pyridine nucleotide-disulfide oxidoreductase); ANI00906.1 (Flavodoxin); ANH97506.1 (Nitrate reductase); nirD (Nitrite reductase); ANI00926.1 (Nitrite reductase large subunit); ANH97509.1 (MFS transporter); ANH97510.1 (Histidine kinase); ANH97511.1 (Nitrate transporter); ANH99885.1 (Nitric oxide dioxygenase); ANH99886.1 (Nitric oxide reductase transcription regulator); ANH99987.1 (Fosmidomycin resistance protein); ANI00029.1 (Rieske (2Fe-2S) protein); ANI00316.1 (2-nitropropane dioxygenase); ANI00774.1 (Pyridine nucleotide-disulfide oxidoreductase); ANI00775.1 (Rubredoxin) -> Mixed, incl. Nitrate assimilation, and Alkane catabolic process
nirD (Nitrite reductase); ANI00926.1 (Nitrite reductase large subunit); ANH97509.1 (MFS transporter); ANH97510.1 (Histidine kinase); ANH97511.1 (Nitrate transporter); ANI00316.1 (2-nitropropane dioxygenase) -> Nitrate assimilation, and Nitronate monooxygenase activity
ANH95974.1 (Pyridine nucleotide-disulfide oxidoreductase); ANH99885.1 (Nitric oxide dioxygenase); ANH99886.1 (Nitric oxide reductase transcription regulator); ANI00029.1 (Rieske (2Fe-2S) protein); ANI00774.1 (Pyridine nucleotide-disulfide oxidoreductase); ANI00775.1 (Rubredoxin) -> Alkane catabolic process, and Rieske [2Fe-2S] domain
selD (Selenide,water dikinase SelD); selU (tRNA 2-selenouridine(34) synthase MnmH); ANH98301.1 (Selenocysteine-specific translation elongation factor); selA (L-seryl-tRNA(Sec) selenium transferase); fdhE (Formate dehydrogenase accessory protein FdhE); ANH98304.1 (Formate dehydrogenase subunit gamma); ANH98305.1 (Formate dehydrogenase subunit beta); ANH98306.1 (Formate dehydrogenase-N subunit alpha); ANH98307.1 (Sulfate ABC transporter substrate-binding protein); ANH98308.1 (Aminotransferase); ANH98309.1 (NAD(P)-dependent oxidoreductase); ANH98310.1 (Sodium:proton antiporter); ANH98311.1 (Hypothetical protein) -> Mixed, incl. Selenium, and Formate dehydrogenase (NAD+) activity
fdhE (Formate dehydrogenase accessory protein FdhE); ANH98304.1 (Formate dehydrogenase subunit gamma); ANH98305.1 (Formate dehydrogenase subunit beta); ANH98306.1 (Formate dehydrogenase-N subunit alpha); ANH98307.1 (Sulfate ABC transporter substrate-binding protein) -> Formate dehydrogenase (NAD+) activity, and Formate oxidation
ANH98416.1 (Transcriptional regulator); ANH98417.1 (Alcohol dehydrogenase); ANH98418.1 (2-nitropropane dioxygenase); ANH98423.1 (ABC transporter ATP-binding protein); ANH98424.1 (Hypothetical protein); ANH98425.1 (Hypothetical protein); ANH98426.1 (Hypothetical protein) -> Mixed, incl. Nitronate monooxygenase activity, and Bacterial transcription activator, effector binding domain
ANH95841.1 (SulP family inorganic anion transporter); ANH95842.1 (Glycine/betaine ABC transporter substrate-binding protein); ANH95843.1 (Choline-sulfatase); ANH95894.1 (SulP family inorganic anion transporter); ANH95895.1 (Carbonate dehydratase); ANH95900.1 (Protein tyrosine phosphatase); ANH96037.1 (Hypothetical protein); ANH96420.1 (Hypothetical protein); ANH97199.1 (Hypothetical protein); ANH97508.1 (Protein kinase); ANH97818.1 (Sodium-independent anion transporter); ANH97907.1 (HAAAP family serine/threonine permease); ANH97908.1 (Hypothetical protein); ANH97993.1 (Carbonic anhydrase); ANH98004.1 (Autotransporter outer membrane beta-barrel domain-containing protein); ANI00963.1 (Hypothetical protein); cynS (Cyanase); ANH98717.1 (Hypothetical protein); ANH98718.1 (Carbonic anhydrase); ANI00002.1 (Carbonic anhydrase); ANI00476.1 (Hypothetical protein) -> Mixed, incl. Carbon utilization, and Sulfate permease family
ANH95900.1 (Protein tyrosine phosphatase); ANH96037.1 (Hypothetical protein); ANH96420.1 (Hypothetical protein); ANH97199.1 (Hypothetical protein); ANH97508.1 (Protein kinase); ANH97818.1 (Sodium-independent anion transporter); ANH97907.1 (HAAAP family serine/threonine permease); ANH97908.1 (Hypothetical protein); ANH98004.1 (Autotransporter outer membrane beta-barrel domain-containing protein); ANI00963.1 (Hypothetical protein) -> Mixed, incl. Evasion of host immune response, and Tyrosine phosphatase family
ANH95900.1 (Protein tyrosine phosphatase); ANH97199.1 (Hypothetical protein); ANH97818.1 (Sodium-independent anion transporter); ANH98004.1 (Autotransporter outer membrane beta-barrel domain-containing protein); ANI00963.1 (Hypothetical protein) -> Tyrosine phosphatase family, and Evasion of host immune response
glyS (glycine--tRNA ligase subunit beta); glyQ (glycine--tRNA ligase subunit alpha); valS (valine--tRNA ligase); aspS (aspartate--tRNA ligase); hisS (histidine--tRNA ligase) -> glycyl-tRNA aminoacylation, and tRNA synthetases class II (D, K and N)
ANH95894.1 (SulP family inorganic anion transporter); ANH95895.1 (Carbonate dehydratase); ANH97993.1 (Carbonic anhydrase); ANI00002.1 (Carbonic anhydrase); ANI00476.1 (Hypothetical protein) -> Carbon utilization, and Acidic amino acid transport
ANH96451.1 (Cu(I)-responsive transcriptional regulator); ANH96452.1 (Copper-translocating P-type ATPase); ANH96453.1 (Hypothetical protein); ANH96454.1 (Copper resistance protein CopZ); ANH96455.1 (Bcr/CflA family drug resistance efflux transporter); ANH96464.1 (Short-chain dehydrogenase); ANH96465.1 (MerR family transcriptional regulator); ANH96466.1 (Hypothetical protein); ANH96496.1 (MerR family transcriptional regulator); ANH96854.1 (Fe-S metabolism protein SufE); ANH96855.1 (Cysteine sulfinate desulfinase); dapD (2,3,4,5-tetrahydropyridine-2,6-dicarboxylate N-succinyltransferase); ANH96857.1 (Arsenate reductase); ANH96858.1 (Na+/H+ antiporter); ANH97727.1 (MerR family transcriptional regulator); ANH97856.1 (Transcriptional regulator); ANH97857.1 (Cation transporter); ANH97947.1 (LysR family transcriptional regulator); ANH97948.1 (Hypothetical protein); ANH97949.1 (ACP phosphodiesterase); ANH97950.1 (Arsenic transporter); ANH98703.1 (Arsenical resistance protein ArsH); ANH98704.1 (ArsC family transcriptional regulator); ANH98705.1 (Transcriptional regulator); ANH98707.1 (Choline dehydrogenase); ANH98708.1 (MFS transporter); mntH (Divalent metal cation transporter); ANI00563.1 (Copper-translocating P-type ATPase); ANI01042.1 (Cd(II)/Pb(II)-responsive transcriptional regulator) -> Mixed, incl. Helix_turn_helix, mercury resistance, and Heavy-metal-associated domain
ANH96451.1 (Cu(I)-responsive transcriptional regulator); ANH96452.1 (Copper-translocating P-type ATPase); ANH96453.1 (Hypothetical protein); ANH96454.1 (Copper resistance protein CopZ); ANH96455.1 (Bcr/CflA family drug resistance efflux transporter); ANH96464.1 (Short-chain dehydrogenase); ANH96465.1 (MerR family transcriptional regulator); ANH96466.1 (Hypothetical protein); ANH96496.1 (MerR family transcriptional regulator); ANH96854.1 (Fe-S metabolism protein SufE); ANH96855.1 (Cysteine sulfinate desulfinase); dapD (2,3,4,5-tetrahydropyridine-2,6-dicarboxylate N-succinyltransferase); ANH96857.1 (Arsenate reductase); ANH96858.1 (Na+/H+ antiporter); ANH97727.1 (MerR family transcriptional regulator); ANH97856.1 (Transcriptional regulator); ANH97857.1 (Cation transporter); mntH (Divalent metal cation transporter); ANI00563.1 (Copper-translocating P-type ATPase); ANI01042.1 (Cd(II)/Pb(II)-responsive transcriptional regulator) -> Mixed, incl. Helix_turn_helix, mercury resistance, and Heavy-metal-associated domain
